A KEGG organism pathway
Organism: Paenibacillus algicola (Prokaryotes > Bacteria > Bacilli > Paenibacillus)
Derived from the reference map by orthology, which does not show that the pathway is active here.

## Reactions
Urea => Urea-1-carboxylate. ATP + Urea + HCO3- <=> ADP + Orthophosphate + Urea-1-carboxylate (R00774, EC 6.3.4.6). Catalysed by urea/guanidine carboxylase: E6C60_0899.
Urea-1-carboxylate => CO2. Urea-1-carboxylate + H2O <=> 2 CO2 + 2 Ammonia (R00005, EC 3.5.1.54). Catalysed by allophanate hydrolase: E6C60_0900.
ATP + Guanidine + HCO3- <=> ADP + Orthophosphate + Carboxyguanidine (R13626, EC 6.3.4.26). Catalysed by urea/guanidine carboxylase: E6C60_0899.

The pathway described above: Atrazine degradation - Paenibacillus algicola
KEGG pathway palo00791
Class: Metabolism > Xenobiotics biodegradation and metabolism
